Organism: Ramphastos sulfuratus. Proteins placed by automatic annotation (unreviewed entries).

Sub-pathway: S-adenosylmethioninamine from S-adenosyl-L-methionine
Step 1 of 1: adenosylmethionine decarboxylase (EC 4.1.1.50). Genes: Amd1 (RAMSUL_R04646, A0A852CAM3)
  S-adenosyl-L-methionine + H(+) = S-adenosyl 3-(methylsulfanyl)propylamine + CO2 [RHEA:15981]

Pathway: S-adenosylmethioninamine biosynthesis (amine and polyamine biosynthesis) in Ramphastos sulfuratus.
